Gluconeogenesis in Longilinea arvoryzae

Class: Carbohydrate biosynthesis. Proteins placed by automatic annotation (unreviewed entries).

Member: fructose-bisphosphatase (EC 3.1.3.11); fructose-bisphosphate aldolase (EC 4.1.2.13). Genes: fbp (LARV_00907, A0A0S7BE72)
  beta-D-fructose 1,6-bisphosphate + H2O = beta-D-fructose 6-phosphate + phosphate [RHEA:11064]
  beta-D-fructose 1,6-bisphosphate = D-glyceraldehyde 3-phosphate + dihydroxyacetone phosphate [RHEA:14729]
Member: triose-phosphate isomerase (EC 5.3.1.1). Genes: tpiA (LARV_02111, A0A0S7BA41)
  D-glyceraldehyde 3-phosphate = dihydroxyacetone phosphate [RHEA:18585]
Member: phosphoenolpyruvate carboxykinase (ATP) (EC 4.1.1.49). Genes: pckA (LARV_02461, A0A0S7BAK7)
  oxaloacetate + ATP = phosphoenolpyruvate + ADP + CO2 [RHEA:18617]
